Citric Acid Cycle in Richelia intracellularis HH01
Subsystem of EMBL GEMs Richelia intracellularis HH01, a genome-scale metabolic model of Richelia intracellularis HH01. It holds 4 reactions and 3 genes.
The model file names no subsystems; reactions are grouped by the subsystem or pathway that their identifiers have in BiGG, VMH, KEGG or MetaCyc, so a group may be only a fragment of its pathway.

- ATP + Citrate + CoA → Acetyl-CoA + ADP + Oxaloacetate + Phosphate in the cytosol. ATP-Citrate lyase (EC 4.1.3.6), no gene assigned.
- Acetyl-CoA + H2O + Oxaloacetate → Citrate + CoA + H+ in the cytosol. Citrate synthase (EC 2.3.3.3), encoded by WP_008232205.1.
- Citrate ⇌ Isocitrate in the cytosol. Aconitase (EC 4.2.1.3), encoded by WP_044304796.1.
- Isocitrate + NADP+ ⇌ 2-Oxoglutarate + CO2 + NADPH in the cytosol. Isocitrate dehydrogenase (NADP) (EC 1.1.1.42), encoded by WP_008235488.1.

Genes: WP_044304796.1, WP_008232205.1, WP_008235488.1